A KEGG organism pathway
Organism: Rhodobiaceae bacterium SMS8 (Prokaryotes > Bacteria > Alphaproteobacteria > unclassified Rhodobiaceae)
Derived from the reference map by orthology, which does not show that the pathway is active here.
Only part of this genome's gene assignments is listed here.

[Genes]
mraY (RHODOSMS8_01899): phospho-N-acetylmuramoyl-pentapeptide-transferase [K01000; EC 2.7.8.13]
alr (RHODOSMS8_00675): alanine racemase [K01775; EC 5.1.1.1]
ddlB (RHODOSMS8_01893): D-alanine-D-alanine ligase [K01921; EC 6.3.2.4]
murF (RHODOSMS8_01900): UDP-N-acetylmuramoyl-tripeptide--D-alanyl-D-alanine ligase [K01929; EC 6.3.2.10]
murG (RHODOSMS8_01896): UDP-N-acetylglucosamine--N-acetylmuramyl-(pentapeptide) pyrophosphoryl-undecaprenol N-acetylglucosamine transferase [K02563; EC 2.4.1.227]

This pathway is Vancomycin resistance - Rhodobiaceae bacterium SMS8.
KEGG pathway rbs01502
Class: Human Diseases > Drug resistance: antimicrobial
